Organism: Selaginella moellendorffii
Source: MapMan bin assignment (PLAZA 5.0)

Genes assigned to this bin (1):
- SMO365G0007

MapMan bin: Protein modification > phosphorylation > protein aspartate phosphatase superfamily > FCP phosphatase families > subcluster E phosphatase
Identifier: 18.4.26.1.3
Parent bin: Protein modification > phosphorylation > protein aspartate phosphatase superfamily > FCP phosphatase families
